Amino sugar and nucleotide sugar metabolism - Neobacillus niacini
KEGG pathway nna00520
Organism: Neobacillus niacini (Prokaryotes > Bacteria > Bacilli > Neobacillus)
Genes are placed on KEGG's reference pathway by orthology. The organism may not use every step.
Only part of this genome's gene assignments is listed here.
Class: Metabolism > Glycan biosynthesis and metabolism

UDP-GlcNAc biosynthesis, prokaryotes, Fru-6P => UDP-GlcNAc (module M00909, complete in this genome)
1) D-Fructose 6-phosphate => D-Glucosamine 6-phosphate. L-Glutamine + D-Fructose 6-phosphate <=> L-Glutamate + D-Glucosamine 6-phosphate (R00768, EC 2.6.1.16). Catalysed by glutamine---fructose-6-phosphate transaminase (isomerizing): glmS (ACN6MT_02895).
2) D-Glucosamine 6-phosphate <=> alpha-D-Glucosamine 1-phosphate. Reaction R02060.
3) alpha-D-Glucosamine 1-phosphate => N-Acetyl-alpha-D-glucosamine 1-phosphate. Acetyl-CoA + alpha-D-Glucosamine 1-phosphate <=> CoA + N-Acetyl-alpha-D-glucosamine 1-phosphate (R05332, EC 2.3.1.157). Catalysed by bifunctional UDP-N-acetylglucosamine pyrophosphorylase / glucosamine-1-phosphate N-acetyltransferase: glmU (ACN6MT_03800).
4) N-Acetyl-alpha-D-glucosamine 1-phosphate => UDP-N-acetyl-alpha-D-glucosamine. UTP + N-Acetyl-alpha-D-glucosamine 1-phosphate <=> Diphosphate + UDP-N-acetyl-alpha-D-glucosamine (R00416, EC 2.7.7.23). Catalysed by bifunctional UDP-N-acetylglucosamine pyrophosphorylase / glucosamine-1-phosphate N-acetyltransferase: glmU.

UDP-Glc biosynthesis, Glc => UDP-Glc (module M00549, complete in this genome)
1) alpha-D-Glucose => alpha-D-Glucose 6-phosphate. ATP + alpha-D-Glucose <=> ADP + alpha-D-Glucose 6-phosphate (R01786, EC 2.7.1.2). Catalysed by glucokinase: ACN6MT_22810.
2) alpha-D-Glucose 6-phosphate <=> D-Glucose 1-phosphate. Reaction R00959.
3) D-Glucose 1-phosphate <=> UDP-glucose. UTP + D-Glucose 1-phosphate <=> Diphosphate + UDP-glucose (R00289, EC 2.7.7.9). Catalysed by UTP--glucose-1-phosphate uridylyltransferase: galU (ACN6MT_06125), galU (ACN6MT_09095), galU (ACN6MT_21445).

Further reactions
  UDP-glucose <=> UDP-alpha-D-galactose (R00291, EC 5.1.3.2). Catalysed by UDP-glucose 4-epimerase: galE (ACN6MT_01145).
  UDP-N-acetyl-alpha-D-glucosamine <=> UDP-N-acetyl-D-mannosamine (R00420, EC 5.1.3.14). Catalysed by UDP-N-acetylglucosamine 2-epimerase (non-hydrolysing): wecB (ACN6MT_06070), wecB (ACN6MT_09085).
  N-Acetyl-D-glucosamine 6-phosphate => D-Glucosamine 6-phosphate. N-Acetyl-D-glucosamine 6-phosphate + H2O <=> D-Glucosamine 6-phosphate + Acetate (R02059, EC 3.5.1.25). Catalysed by N-acetylglucosamine-6-phosphate deacetylase: nagA (ACN6MT_07755), nagA (ACN6MT_09435).
  N-Acetyl-D-glucosamine => N-Acetyl-D-glucosamine 6-phosphate. Protein N(pi)-phospho-L-histidine + N-Acetyl-D-glucosamine <=> Protein histidine + N-Acetyl-D-glucosamine 6-phosphate (R05199, EC 2.7.1.193). Catalysed by N-acetylglucosamine PTS system EIICBA or EIICB component: nagE (ACN6MT_01475).
  N-Acetylmuramic acid 6-phosphate <=> N-Acetyl-D-glucosamine 6-phosphate. (R)-Lactate + N-Acetyl-D-glucosamine 6-phosphate <=> N-Acetylmuramic acid 6-phosphate + H2O (R08555, EC 4.2.1.126). Catalysed by N-acetylmuramic acid 6-phosphate etherase: murQ (ACN6MT_07845).
  alpha-D-Glucose 6-phosphate <=> beta-D-Fructose 6-phosphate (R02740, EC 5.3.1.9). Catalysed by glucose-6-phosphate isomerase: ACN6MT_10190.
  alpha-D-Glucose 6-phosphate <=> D-Fructose 6-phosphate (R13199, EC 5.3.1.9). Catalysed by glucose-6-phosphate isomerase: ACN6MT_10190.
  D-Glucose 1-phosphate <=> CDP-glucose. CTP + D-Glucose 1-phosphate <=> Diphosphate + CDP-glucose (R00956, EC 2.7.7.33). Catalysed by glucose-1-phosphate cytidylyltransferase: rfbF (ACN6MT_17400).
  D-Glucose => alpha-D-Glucose 6-phosphate. Protein N(pi)-phospho-L-histidine + D-Glucose <=> Protein histidine + alpha-D-Glucose 6-phosphate (R02738, EC 2.7.1.199). Catalysed by glucose PTS system EIICBA or EIICB component: ptsG (ACN6MT_02105).

Modules complete in this genome
  UDP-Glc biosynthesis, Glc => UDP-Glc (M00549)
  UDP-GlcNAc biosynthesis, prokaryotes, Fru-6P => UDP-GlcNAc (M00909)
  UDP-MurNAc biosynthesis, Fru-6P => UDP-MurNAc (M00995)
